A KEGG organism pathway
Organism: Moraxella nonliquefaciens (Prokaryotes > Bacteria > other Gammaproteobacteria > Moraxella)
Genes are placed on KEGG's reference pathway by orthology. The organism may not use every step.
Only part of this genome's gene assignments is listed here.

Reactions:
  1D-myo-Inositol 3-phosphate => myo-Inositol. 1D-myo-Inositol 3-phosphate + H2O <=> myo-Inositol + Orthophosphate (R01187, EC 3.1.3.25). Catalysed by myo-inositol-1(or 4)-monophosphatase: I6G26_04415.

The pathway described above: Streptomycin biosynthesis - Moraxella nonliquefaciens
KEGG pathway mnn00521
Class: Metabolism > Biosynthesis of other secondary metabolites

Streptomycin is an aminocyclitol-aminoglycoside antibiotic produced by Streptomyces griseus. Streptomycin consists of aminocyclitol (streptidine), 6-deoxyhexose (streptose), and N-methyl-L-glucosamine moieties, which are formed by independent biosynthetic pathways. All of the moieties are derived from D-glucose. The streptidine moiety is synthesized via myo-inositol, which is then oxidized at C-1 and transaminated to give scyllo-inosamine. After phosphorylation, the compound is transamidinated by arginine. The same procedure is repeated at the C-3 position. The streptose moiety is made from D-glucose via a dTDP-glucose pathway. The exact biosynthetic route for the N-methyl-L-glucosamine moiety is unknown, though the biosynthetic gene cluster have been proposed.
